L-proline degradation into L-glutamate in Deinococcus hopiensis KR-140

Class: Amino-acid degradation. Proteins placed by automatic annotation (unreviewed entries).

Sub-pathway: L-glutamate from L-proline
Step 1 of 2: proline dehydrogenase (EC 1.5.5.2). Genes: SAMN00790413_00859 (A0A1W1VBE2)
  L-proline + a quinone = (S)-1-pyrroline-5-carboxylate + a quinol + H(+) [RHEA:23784]
